Tetrahydrofolate interconversion in Nitritalea halalkaliphila LW7

Class: One-carbon metabolism. Proteins placed by automatic annotation (unreviewed entries).

Member: glycine hydroxymethyltransferase (EC 2.1.2.1). Genes: glyA (A3SI_15156, I5BYY1)
  (6R)-5,10-methylene-5,6,7,8-tetrahydrofolate + glycine + H2O = (6S)-5,6,7,8-tetrahydrofolate + L-serine [RHEA:15481]
Member: methylenetetrahydrofolate reductase (NADH) (EC 1.5.1.54); methylenetetrahydrofolate reductase [NAD(P)H] (EC 1.5.1.20). Genes: A3SI_04025 (I5C9A1)
  (6S)-5-methyl-5,6,7,8-tetrahydrofolate + NAD(+) = (6R)-5,10-methylene-5,6,7,8-tetrahydrofolate + NADH + H(+) [RHEA:19821]
Member: methenyltetrahydrofolate cyclohydrolase (EC 3.5.4.9); methylenetetrahydrofolate dehydrogenase (NADP(+)) (EC 1.5.1.5). Genes: folD (A3SI_12599, I5C1I5)
  (6R)-5,10-methenyltetrahydrofolate + H2O = (6R)-10-formyltetrahydrofolate + H(+) [RHEA:23700]
  (6R)-5,10-methylene-5,6,7,8-tetrahydrofolate + NADP(+) = (6R)-5,10-methenyltetrahydrofolate + NADPH [RHEA:22812]
